Organism: Humulus lupulus
Source: HopCyc enzyme list, placed on PMN pathways by enzyme name (computationally predicted pathway/genome database)

Reaction steps:
1. β-D-fructofuranose 1,6-bisphosphate => hamamelose-2^1,5-bisphosphate
   no enzyme is linked to this step in the database
2. hamamelose-2^1,5-bisphosphate + 2 H2O => hamamelose + 2 phosphate
   no enzyme is linked to this step in the database
3. hamamelose => 2-carboxy-D-arabinitol
   no enzyme is linked to this step in the database
4. H2O + 2-carboxy-D-arabinitol 1-phosphate => phosphate + 2-carboxy-D-arabinitol (EC 3.1.3.63)
   enzyme: 2-carboxy-D-arabinitol-1-phosphatase, encoded by 001835F.G2, 002794F.G2, 010675F.G2, 000084F.G40

Genes (4): 001835F.G2, 002794F.G2, 010675F.G2, 000084F.G40

Pathway name: CA1P biosynthesis

Identifier: PWYQT-4433
Synonyms: 2-carboxy-D-arabinitol 1-phosphate biosynthesis
Pathway class: Sugar Derivative Biosynthesis

Summary (from the reference record of this pathway):
General Information: 2-carboxy-D-arabinitol 1-phosphate (CA1P) limits photosynthetic CO2 assimilation at low light because it is a potent, naturally occurring inhibitor of Rubisco (ribulose-1,5-bisphosphate carboxylase/oxygenase; see Calvin-Benson-Bassham cycle). Indeed, Rubisco is only active when an essential lysine residue within the large subunit is carbamylated with CO2 followed by coordination of Mg2+ to form a ternary complex at the catalytic site [PMID 11848907]. CA1P is a naturally occurring analogue of the transition-state of the carboxylase reaction. Its tight binding to the active site of carbamylated Rubisco inhibits the enzyme's catalytic activity [PMID 16593807]. CA1P is important in the diurnal regulation of photosynthesis, particularly during periods of low irradiance or darkness. On transition from dark to light, Rubisco activase promotes the release of CA1P from the catalytic site of Rubisco, and free CA1P is rendered noninhibitory by the action of a light-activated CA1P-phosphatase. CA1P has been shown to be synthesized in a variety of plant species including Arabidopsis thaliana [PMID 16668153] but its biosynthetic pathway has only been determined by radiotracer experiments [PMID 16669073, 11917127] and no enzymes of this biosynthetic process have been characterized.
